Organism: Natribacillus halophilus. Proteins placed by automatic annotation (unreviewed entries).

Sub-pathway: menaquinol from 1,4-dihydroxy-2-naphthoate
Step 2 of 2: demethylmenaquinone methyltransferase (EC 2.1.1.163). Genes: menG (SAMN04488123_101162, A0A1G8JCH4)
  a 2-demethylmenaquinol + S-adenosyl-L-methionine = a menaquinol + S-adenosyl-L-homocysteine + H(+) [RHEA:42640]

Not placed at a step:
Member: o-succinylbenzoate synthase (EC 4.2.1.113). Genes: menC (SAMN04488123_10544, A0A1G8MUV4)
  (1R,6R)-6-hydroxy-2-succinyl-cyclohexa-2,4-diene-1-carboxylate = 2-succinylbenzoate + H2O [RHEA:10196]
Member: futalosine hydrolase (EC 3.2.2.26). Genes: mqnB (SAMN04488123_108140, A0A1G8PH63)
  futalosine + H2O = dehypoxanthine futalosine + hypoxanthine [RHEA:25904]
Member: aminodeoxyfutalosine synthase (EC 2.5.1.120). Genes: mqnE (SAMN04488123_11946, A0A1G8RPJ5)
  3-[(1-carboxyvinyl)-oxy]benzoate + S-adenosyl-L-methionine + H2O = 6-amino-6-deoxyfutalosine + hydrogencarbonate + L-methionine + H(+) [RHEA:33075]
Member: cyclic dehypoxanthinyl futalosine synthase (EC 1.21.98.1). Genes: mqnC (SAMN04488123_12128, A0A1G8RYI6)
  dehypoxanthine futalosine + S-adenosyl-L-methionine = cyclic dehypoxanthinylfutalosinate + 5'-deoxyadenosine + L-methionine + H(+) [RHEA:33083]
Member: 5,8-dihydroxy-2-naphthoate synthase (EC 4.1.99.29). Genes: mqnD (SAMN04488123_108139, A0A1G8PH57)
  cyclic dehypoxanthinylfutalosinate = 1,4-dihydroxy-6-naphthoate + dihydroxyacetone [RHEA:33087]
Member: chorismate dehydratase (EC 4.2.1.151). Genes: mqnA (SAMN04488123_101159, A0A1G8JCT5)
  chorismate = 3-[(1-carboxyvinyl)-oxy]benzoate + H2O [RHEA:40051]

Pathway: menaquinone biosynthesis (quinol/quinone metabolism) in Natribacillus halophilus.
